Elac2
Organism: Rattus norvegicus (translated from human by orthology)
Identifier: A0A8I6AHK2

Regulation collected from pathway and interaction resources:
- A6J4J4 acts on Elac2 [SPIKE; PMID 17525332]
- Binding partners, no direction known: Ascc2 [HPRD, SPIKE; PMID 16169070]; Cux1 [HPRD, SPIKE; PMID 16169070]; Golm1 [HPRD, SPIKE; PMID 16169070]; Ndufa7 [HPRD, SPIKE; PMID 16169070]; Ring1 [HPRD, SPIKE; PMID 9199346, 16189514]